Pyridoxal 5'-phosphate salvage in Cryptococcus deneoformans JEC21

Class: Cofactor metabolism. Proteins placed by automatic annotation (unreviewed entries).

Other members. Genes: CNH01070 (Q5KCH8)
